Organism: Ricinus communis
Source: PlantRegMap
Method: promoter scan with the factor's binding motif, no further support

Genes with the motif in their promoter (149):
27568.t000004, 27586.t000003, 27704.t000002, 27798.t000022, 27895.t000002, 28152.t000004, 28152.t000034, 28152.t000050, 28166.t000009, 28179.t000007, 28192.t000005, 28200.t000004, 28211.t000005, 28455.t000004, 28455.t000008, 28492.t000014, 28592.t000009, 28592.t000011, 28629.t000010, 28629.t000011, 28637.t000003, 28830.t000010, 28842.t000003, 28885.t000006, 29005.t000010,
29308.t000003, 29576.t000006, 29576.t000008, 29586.t000015, 29587.t000004, 29598.t000021, 29600.t000028, 29619.t000008, 29628.t000026, 29629.t000031, 29633.t000001, 29633.t000035, 29637.t000012, 29645.t000003, 29651.t000008, 29681.t000037, 29682.t000009, 29685.t000003, 29687.t000001, 29690.t000015, 29693.t000002, 29693.t000038, 29726.t000225, 29729.t000062, 29729.t000095,
29736.t000066, 29737.t000036, 29742.t000035, 29751.t000089, 29756.t000032, 29769.t000009, 29784.t000016, 29792.t000022, 29794.t000047, 29801.t000093, 29804.t000052, 29805.t000082, 29813.t000073, 29822.t000004, 29827.t000146, 29830.t000001, 29843.t000013, 29844.t000010, 29848.t000150, 29852.t000022, 29852.t000057, 29889.t000092, 29904.t000150, 29908.t000106, 29908.t000167,
29908.t000303, 29912.t000059, 29912.t000121, 29923.t000014, 29929.t000157, 29929.t000299, 29933.t000002, 29950.t000038, 29964.t000009, 29974.t000001, 29981.t000009, 29981.t000010, 29991.t000036, 30003.t000011, 30014.t000001, 30053.t000005, 30054.t000041, 30055.t000069, 30063.t000011, 30068.t000045, 30073.t000078, 30076.t000129, 30089.t000024, 30099.t000070, 30111.t000005,
30115.t000004, 30115.t000058, 30128.t000359, 30128.t000369, 30128.t000393, 30128.t000433, 30129.t000016, 30131.t000054, 30131.t000329, 30131.t000365, 30131.t000449, 30143.t000059, 30145.t000001, 30146.t000035, 30146.t000049, 30146.t000090, 30146.t000199, 30147.t000073, 30147.t000121, 30147.t000353, 30147.t000579, 30147.t000580, 30147.t000691, 30148.t000002, 30148.t000076,
30152.t000011, 30152.t000045, 30158.t000002, 30158.t000003, 30170.t000029, 30170.t000042, 30170.t000164, 30170.t000240, 30170.t000365, 30170.t000635, 30174.t000017, 30174.t000172, 30174.t000428, 30179.t000009, 30190.t000067, 30190.t000292, 30199.t000004, 33671.t000001, 35700.t000001, 35883.t000001, 39948.t000003, 42816.t000001, 56774.t000002, 58083.t000005

Regulon: 29929.t000207 targets
